Carbohydrate-active enzymes of one genome, by CAZy family (locus or protein name [GenBank protein]).
GlycosylTransferases (GT) in 4 proteins; Carbohydrate Esterases (CE) in 1 proteins

GT2 (1): J4T77_01490 [UID81547.1]
GT28 (1): J4T77_02155 (MurG) [UID81642.1]
GT119 (2): J4T77_04975 (RodA) [UID81072.1]; J4T77_01745 [UID81588.1]
CE4 (1): J4T77_03645 [UID80871.1]

Together, these records describe Wolbachia endosymbiont of Drosophila innubila isolate 11.